A KEGG organism pathway
Organism: Astur gentilis (Northern goshawk) (Eukaryotes > Animals > Birds > Accipitriformes)
Genes are placed on KEGG's reference pathway by orthology. The organism may not use every step.
Only part of this genome's gene assignments is listed here.

[Genes]
HSPA8 (126038281): heat shock 70kDa protein 1/6/8 [K03283]
SNW1 (126049345): SNW domain-containing protein 1 [K06063]
PPIE (126047354): peptidyl-prolyl cis-trans isomerase E isoform X1 [K09564; EC 5.2.1.8]
PPIH (126037736): peptidyl-prolyl cis-trans isomerase H [K09567; EC 5.2.1.8]
PRPF19 (126047401): pre-mRNA-processing factor 19 [K10599; EC 2.3.2.27]
SNRPB (126045633): small nuclear ribonucleoprotein B and B' [K11086]
SNRPD1 (126045403): small nuclear ribonucleoprotein D1 [K11087]
SNRPD3 (126041402): small nuclear ribonucleoprotein D3 [K11088]
SNRPA (126036621): U1 small nuclear ribonucleoprotein A [K11091]
SNRPA1 (126043285): U2 small nuclear ribonucleoprotein A' [K11092]
SNRPB2 (126038431): U2 small nuclear ribonucleoprotein B'' [K11094]
SNRPC (126051907): U1 small nuclear ribonucleoprotein C [K11095]
SNRPE (126051957): small nuclear ribonucleoprotein E [K11097]
SNRPF (126034452): small nuclear ribonucleoprotein F [K11098]
SNRPG (126051701): small nuclear ribonucleoprotein G [K11099]
SART1 (126053401): U4/U6.U5 tri-snRNP-associated protein 1 [K11984]
LSM2 (126035024): U6 snRNA-associated Sm-like protein LSm2 [K12621]
LSM3 (126049695): U6 snRNA-associated Sm-like protein LSm3 [K12622]
LSM4 (126041586): U6 snRNA-associated Sm-like protein LSm4 [K12623]
LSM5 (126045591): U6 snRNA-associated Sm-like protein LSm5 [K12624]
LSM6 (126044833): U6 snRNA-associated Sm-like protein LSm6 [K12625]
LSM7 (126041469): U6 snRNA-associated Sm-like protein LSm7 [K12626]
LSM8 (126044560): U6 snRNA-associated Sm-like protein LSm8 [K12627]
PRPF4 (126052327): U4/U6 small nuclear ribonucleoprotein PRP4 [K12662]
PPIL1 (126052259): peptidyl-prolyl cis-trans isomerase-like 1 [K12733; EC 5.2.1.8]
DDX46 (126051113): probable ATP-dependent RNA helicase DDX46 [K12811; EC 5.6.2.7]
DHX16 (126034900): pre-mRNA-splicing factor ATP-dependent RNA helicase DHX16 isoform X1 [K12813; EC 5.6.2.6]
DHX38 (126041359): pre-mRNA-splicing factor ATP-dependent RNA helicase PRP16 [K12815; EC 5.6.2.6]
CDC40 (126045969): pre-mRNA-processing factor 17 [K12816]
PRPF18 (126044434): pre-mRNA-splicing factor 18 [K12817]
DHX8 (126038224): ATP-dependent RNA helicase DHX8 isoform X1 [K12818; EC 5.6.2.6]
SLU7 (126050800): pre-mRNA-processing factor SLU7 [K12819]
DHX15 (126036030): ATP-dependent RNA helicase DHX15 [K12820; EC 5.6.2.6]
PRPF40A (126037833): pre-mRNA-processing factor 40 [K12821]
RBM25 (126049273): RNA-binding protein 25 [K12822]
DDX5 (126043362): probable ATP-dependent RNA helicase DDX5 isoform X1 [K12823; EC 5.6.2.7]
TCERG1 (126051105): transcription elongation regulator 1 [K12824]
SF3A1 (126040187): splicing factor 3A subunit 1 [K12825]
SF3A2 (126041793): splicing factor 3A subunit 2 [K12826]
SF3A3 (126046910): splicing factor 3A subunit 3 [K12827]
SF3B2 (126053398): splicing factor 3B subunit 2 [K12829]
SF3B3 (126040258): splicing factor 3B subunit 3 [K12830]
SF3B4 (126040752): splicing factor 3B subunit 4 [K12831]
SF3B5 (126039061): splicing factor 3B subunit 5 [K12832]
SF3B6 (126046279): pre-mRNA branch site protein p14 [K12833]
PHF5A (126047640): PHD finger-like domain-containing protein 5A [K12834]
DDX42 (126038717): ATP-dependent RNA helicase DDX42 isoform X1 [K12835; EC 5.6.2.7]
U2AF1 (126053101): splicing factor U2AF 35 kDa subunit [K12836]
U2AF2 (126034865): splicing factor U2AF 65 kDa subunit [K12837]
PUF60 (126051194): poly(U)-binding-splicing factor PUF60 [K12838]
SMNDC1 (126042584): survival of motor neuron-related-splicing factor 30 [K12839]
RBM17 (126044589): splicing factor 45 [K12840]
CHERP (126041814): calcium homeostasis endoplasmic reticulum protein [K12841]
U2SURP (126039569): U2-associated protein SR140 [K12842]
PRPF3 (126040748): U4/U6 small nuclear ribonucleoprotein PRP3 [K12843]
SNU13 (126047770): NHP2-like protein 1 [K12845]
SNRNP27 (126051676): U4/U6.U5 tri-snRNP-associated protein 3 [K12846]
USP39 (126051623): U4/U6.U5 tri-snRNP-associated protein 2 [K12847]
ZMAT2 (126051057): U4/U6.U5 tri-snRNP component SNU23 [K12848]
PRPF38A (126041456): pre-mRNA-splicing factor 38A [K12849]
PRPF38B (126041480): pre-mRNA-splicing factor 38B [K12850]
EFTUD2 (126038354): 116 kDa U5 small nuclear ribonucleoprotein component [K12852]
SNRNP200 (126051790): U5 small nuclear ribonucleoprotein 200 kDa helicase [K12854; EC 5.6.2.6]
PRPF6 (126045466): pre-mRNA-processing factor 6 [K12855]
PRPF8 (126039233): pre-mRNA-processing factor 8 [K12856]
SNRNP40 (126046959): Prp8 binding protein [K12857]
DDX23 (126046313): probable ATP-dependent RNA helicase DDX23 isoform X1 [K12858; EC 5.6.2.7]
TXNL4A (126048793): U5 snRNP protein, DIM1 family [K12859]
CDC5L (126046646): pre-mRNA-splicing factor CDC5/CEF1 [K12860]
BCAS2 (126052403): pre-mRNA-splicing factor SPF27 [K12861]
PLRG1 (126044727): pleiotropic regulator 1 [K12862]
CWC15 (126048346): protein CWC15 [K12863]
CTNNBL1 (126045553): beta-catenin-like protein 1 [K12864]
WBP11 (126034504): WW domain-binding protein 11 [K12866]
XAB2 (126037508): pre-mRNA-splicing factor SYF1 [K12867]
SYF2 (126046860): pre-mRNA-splicing factor SYF2 [K12868]
CRNKL1 (126038829): crooked neck [K12869]
ISY1 (126049752): pre-mRNA-splicing factor ISY1 [K12870]
CCDC12 (126037790): coiled-coil domain-containing protein 12 [K12871]
RBM22 (126050965): pre-mRNA-splicing factor RBM22/SLT11 [K12872]
BUD31 (126053383): bud site selection protein 31 [K12873]
AQR (126049178): intron-binding protein aquarius [K12874]
RBM8A (126041112): RNA-binding protein 8A [K12876]
MAGOH (126042318): protein mago nashi [K12877]
THOC1 (126050841): THO complex subunit 1 [K12878]
THOC2 (126050337): THO complex subunit 2 [K12879]
THOC3 (126050980): THO complex subunit 3 [K12880]
ALYREF (126043575): THO complex subunit 4 [K12881]
RBMX (126050258): heterogeneous nuclear ribonucleoprotein G [K12885]
HNRNPM (126041498): heterogeneous nuclear ribonucleoprotein M [K12887]
HNRNPU (126051534): heterogeneous nuclear ribonucleoprotein U [K12888]
SRSF1 (126039442): serine/arginine-rich splicing factor 1 [K12890]
SRSF2 (126043495): serine/arginine-rich splicing factor 2/8 [K12891]
SRSF3 (126052249): serine/arginine-rich splicing factor 3 [K12892]
SRSF10 (126047478): serine/arginine-rich splicing factor 10 [K12900]
EIF4A3 (126045978): eukaryotic initiation factor 4A-III [K13025; EC 5.6.2.7]
BUD13 (126038255): pre-mRNA-splicing factor CWC26 [K13106]
RBMX2 (126050409): RNA-binding motif protein, X-linked 2 [K13107]
SNIP1 (126047484): smad nuclear-interacting protein 1 [K13108]
THOC5 (126040589): THO complex subunit 5 [K13174]
THOC7 (126049556): THO complex subunit 7 [K13176]
126034335: U2 spliceosomal RNA [K14277]
126034336: U2 spliceosomal RNA [K14277]
126047583: U2 spliceosomal RNA [K14277]
126037566: U5 spliceosomal RNA [K14279]
126042413: U5 spliceosomal RNA [K14279]
CASC3 (126038495): protein CASC3 [K14323]
CWC25 (126038137): pre-mRNA-splicing factor CWC25 [K28450]
YJU2 (126042176): splicing factor YJU2 [K28527]

The pathway described above: Spliceosome - Astur gentilis (Northern goshawk)
KEGG pathway agen03040
Class: Genetic Information Processing > Transcription
